Organism: Solanum lycopersicum
Source: LycoCyc Gramene table (computationally predicted pathway/genome database)

Reaction steps:
1. UDP-α-D-xylose <=> UDP-β-L-arabinopyranose (EC 5.1.3.5)
   enzyme: UDP-arabinose 4-epimerase, encoded by SGN-U596884, SGN-U596886, SGN-U573009, SGN-U573010, SGN-U573008

Genes (5): SGN-U596884, SGN-U596886, SGN-U573009, SGN-U573010, SGN-U573008

Pathway name: UDP-L-arabinose biosynthesis I (from UDP-xylose)

Identifier: PWY-63
Synonyms: UDP-L-arabinose biosynthesis (de novo synthesis); UDP-L-arabinose biosynthesis I (from UDP-xylose)
Pathway class: UDP-sugar Biosynthesis
Linked pathways: UDP-α-D-xylose -> UDP-D-xylose biosynthesis
Evidence in the reference record: computational

Summary (from the reference record of this pathway):
General Information: L-Arabinose, the 4-epimer of D-xylose, is a monosaccharide found primarily in plants. It is mainly present in cell wall polymers such as pectic (rhamnogalacturonan I, rhamnogalacturonan II) and hemicellulosic (xylan, xyloglucan) components, as well as in the glycosyl-moieties of proteins such as arabinogalactan proteins and extensions [PMID 10517829, 10640355]. Although little is known of the incorporation of arabinose into these polymers or the contribution of the arabinosyl-substituents to the functions of the wall polymers, it has been demonstrated that arabinose-containing polymers are derived from UDP-L-arabinose, the activated sugar used by arabinosyltransferases. The formation of UDP-L-arabinose occurs via two routes: a) the de novo synthesis route (this pathway) involves the epimerisation of UDP-D-xylose by a UDP-D-xylose 4-epimerase, and b) a salvage pathway leading to the formation of UDP-L-arabinose from free arabinose (UDP-L-arabinose biosynthesis II (from L-arabinose)). Key Notes on the Enzymes: Few UDP-D-xylose 4-epimerases have been described in the literature although this enzymatic activity has been described for several plants [PMID 192218, 192219, 13821949, 5483919]. One has been purified from wheat germ extract. When the enzymatic activity of this enzyme was tested, the reversible conversion of UDP-L-arabinose (UDP-L-Ara) to UDP-D-xylose (UDP-D-Xyl) was achieved with an equilibrium constant of 1.25 [PMID 5483919]. More recently, the Arabidopsis thaliana MUR4 mutant was described which was shown to be affected in its ability to epimerize UDP-D-Xyl to UDP-L-Ara [PMID 10517829, 12566589]. Although the MUR4 protein was expressed in transgenic yeast cells and shown to possess UDP-D-xylose 4-epimerase activity, the corresponding enzyme has not yet been fully purified. Important Note: In cell wall the majority of arabinose is in a furanose, not pyranose, configuration.
